Pathway: Citrate cycle (TCA cycle) - Luteibacter flocculans
KEGG pathway lfl00020
Organism: Luteibacter flocculans (Prokaryotes > Bacteria > other Gammaproteobacteria > Luteibacter)
Derived from the reference map by orthology, which does not show that the pathway is active here.
Class: Metabolism > Carbohydrate metabolism

The citrate cycle (TCA cycle, Krebs cycle) is an important aerobic pathway for the final steps of the oxidation of carbohydrates and fatty acids. The cycle starts with acetyl-CoA, the activated form of acetate, derived from glycolysis and pyruvate oxidation for carbohydrates and from beta oxidation of fatty acids. The two-carbon acetyl group in acetyl-CoA is transferred to the four-carbon compound of oxaloacetate to form the six-carbon compound of citrate. In a series of reactions two carbons in citrate are oxidized to CO2 and the reaction pathway supplies NADH for use in the oxidative phosphorylation and other metabolic processes. The pathway also supplies important precursor metabolites including 2-oxoglutarate. At the end of the cycle the remaining four-carbon part is transformed back to oxaloacetate. According to the genome sequence data, many organisms seem to lack genes for the full cycle, but contain genes for specific segments.

[Citrate cycle (TCA cycle, Krebs cycle) (module M00009, complete in this genome)]
1) Acetyl-CoA + Oxaloacetate <=> Citrate. Citrate + CoA <=> Acetyl-CoA + H2O + Oxaloacetate (R00351, EC 2.3.3.1, 2.3.3.5). Catalysed by citrate synthase: IM816_16140; 2-methylcitrate synthase: prpC (IM816_04090).
2) Citrate <=> Isocitrate. Citrate <=> cis-Aconitate + H2O (R01325, EC 4.2.1.3). Catalysed by aconitate hydratase: acnA (IM816_05530). Then: Isocitrate <=> cis-Aconitate + H2O (R01900, EC 4.2.1.3). Catalysed by aconitate hydratase: acnA. Alternatively: Citrate <=> Isocitrate (R01324, EC 4.2.1.3). Catalysed by aconitate hydratase: acnA.
3) Isocitrate => 2-Oxoglutarate. Isocitrate + NADP+ <=> Oxalosuccinate + NADPH + H+ (R01899, EC 1.1.1.42). Catalysed by isocitrate dehydrogenase: IM816_01450. Then: Oxalosuccinate <=> 2-Oxoglutarate + CO2 (R00268, EC 1.1.1.42). Catalysed by isocitrate dehydrogenase: IM816_01450. Alternatively: Isocitrate + NADP+ <=> 2-Oxoglutarate + CO2 + NADPH + H+ (R00267, EC 1.1.1.42). Catalysed by isocitrate dehydrogenase: IM816_01450. Alternatively: Isocitrate + NAD+ <=> 2-Oxoglutarate + CO2 + NADH + H+ (R00709, EC 1.1.1.41). Catalysed by isocitrate dehydrogenase (NAD+): IM816_10950.
4) 2-Oxoglutarate + Enzyme N6-(lipoyl)lysine => [Dihydrolipoyllysine-residue succinyltransferase] S-succinyldihydrolipoyllysine. 2-Oxoglutarate + Thiamin diphosphate <=> 3-Carboxy-1-hydroxypropyl-ThPP + CO2 (R00621, EC 1.2.4.2). Catalysed by 2-oxoglutarate dehydrogenase E1 component: IM816_10790. Then: 3-Carboxy-1-hydroxypropyl-ThPP + Enzyme N6-(lipoyl)lysine <=> [Dihydrolipoyllysine-residue succinyltransferase] S-succinyldihydrolipoyllysine + Thiamin diphosphate (R03316, EC 1.2.4.2). Catalysed by 2-oxoglutarate dehydrogenase E1 component: IM816_10790. Alternatively: 2-Oxoglutarate + Enzyme N6-(lipoyl)lysine <=> [Dihydrolipoyllysine-residue succinyltransferase] S-succinyldihydrolipoyllysine + CO2 (R01700, EC 1.2.4.2). Catalysed by 2-oxoglutarate dehydrogenase E1 component: IM816_10790.
5) [Dihydrolipoyllysine-residue succinyltransferase] S-succinyldihydrolipoyllysine <=> Succinyl-CoA + Enzyme N6-(dihydrolipoyl)lysine. Succinyl-CoA + Enzyme N6-(dihydrolipoyl)lysine <=> CoA + [Dihydrolipoyllysine-residue succinyltransferase] S-succinyldihydrolipoyllysine (R02570, EC 2.3.1.61). Catalysed by 2-oxoglutarate dehydrogenase E2 component (dihydrolipoamide succinyltransferase): odhB (IM816_10795).
6) Enzyme N6-(dihydrolipoyl)lysine <=> Enzyme N6-(lipoyl)lysine. Enzyme N6-(dihydrolipoyl)lysine + NAD+ <=> Enzyme N6-(lipoyl)lysine + NADH + H+ (R07618, EC 1.8.1.4). Catalysed by dihydrolipoyl dehydrogenase: lpdA (IM816_02365), lpdA (IM816_10800).
7) Succinyl-CoA <=> Succinate. ATP + Succinate + CoA <=> ADP + Orthophosphate + Succinyl-CoA (R00405, EC 6.2.1.5). Catalysed by succinyl-CoA synthetase alpha subunit: sucD (IM816_02825); succinyl-CoA synthetase beta subunit: sucC (IM816_02820). Alternatively: Succinyl-CoA + Acetate <=> Acetyl-CoA + Succinate (R10343, EC 2.8.3.18). Catalysed by succinyl-CoA:acetate CoA-transferase: IM816_17725.
8) Succinate <=> Fumarate. Quinone + Succinate <=> Hydroquinone + Fumarate (R02164, EC 1.3.5.1). Catalysed by succinate dehydrogenase flavoprotein subunit: IM816_07750; succinate dehydrogenase iron-sulfur subunit: IM816_07755; succinate dehydrogenase cytochrome b subunit: sdhC (IM816_07740); succinate dehydrogenase membrane anchor subunit: sdhD (IM816_07745).
9) Fumarate <=> (S)-Malate. (S)-Malate <=> Fumarate + H2O (R01082, EC 4.2.1.2). Catalysed by fumarate hydratase, class I: IM816_07970; fumarate hydratase, class II: fumC (IM816_08845), IM816_10740.
10) (S)-Malate => Oxaloacetate. (S)-Malate + NAD+ <=> Oxaloacetate + NADH + H+ (R00342, EC 1.1.1.37). Catalysed by malate dehydrogenase: IM816_07055. Alternatively: (S)-Malate + Quinone <=> Oxaloacetate + Hydroquinone (R00361, EC 1.1.5.4). Catalysed by malate dehydrogenase (quinone): mqo (IM816_08835).

[Pyruvate oxidation, pyruvate => acetyl-CoA (module M00307, complete in this genome)]
1) Pyruvate + Thiamin diphosphate => 2-(alpha-Hydroxyethyl)thiamine diphosphate. Pyruvate + Thiamin diphosphate <=> 2-(alpha-Hydroxyethyl)thiamine diphosphate + CO2 (R00014, EC 1.2.4.1). Catalysed by pyruvate dehydrogenase E1 component: aceE (IM816_16695).
2) 2-(alpha-Hydroxyethyl)thiamine diphosphate + Enzyme N6-(lipoyl)lysine <=> [Dihydrolipoyllysine-residue acetyltransferase] S-acetyldihydrolipoyllysine + Thiamin diphosphate (R03270, EC 1.2.4.1). Catalysed by pyruvate dehydrogenase E1 component: aceE.
3) [Dihydrolipoyllysine-residue acetyltransferase] S-acetyldihydrolipoyllysine <=> Acetyl-CoA + Enzyme N6-(dihydrolipoyl)lysine. Acetyl-CoA + Enzyme N6-(dihydrolipoyl)lysine <=> CoA + [Dihydrolipoyllysine-residue acetyltransferase] S-acetyldihydrolipoyllysine (R02569, EC 2.3.1.12). Catalysed by pyruvate dehydrogenase E2 component (dihydrolipoyllysine-residue acetyltransferase): aceF (IM816_02360).
  Alternative to steps 1-3: Pyruvate => Acetyl-CoA. Pyruvate + CoA + NAD+ <=> Acetyl-CoA + CO2 + NADH + H+ (R00209, EC 1.2.1.104). Catalysed by pyruvate dehydrogenase E1 component: aceE; dihydrolipoyl dehydrogenase: lpdA; pyruvate dehydrogenase E2 component (dihydrolipoyllysine-residue acetyltransferase): aceF.
4) Enzyme N6-(dihydrolipoyl)lysine <=> Enzyme N6-(lipoyl)lysine. Reaction R07618 (lpdA), as in step 6 of module M00009.

[Further reactions]
  Oxaloacetate => Phosphoenolpyruvate. GTP + Oxaloacetate <=> GDP + Phosphoenolpyruvate + CO2 (R00431, EC 4.1.1.32). Catalysed by phosphoenolpyruvate carboxykinase (GTP): IM816_14295.
  Oxaloacetate => Phosphoenolpyruvate. ITP + Oxaloacetate <=> IDP + Phosphoenolpyruvate + CO2 (R00726, EC 4.1.1.32). Catalysed by phosphoenolpyruvate carboxykinase (GTP): IM816_14295.

[Compounds on the reference map, across all species]
Pyruvate; Acetyl-CoA; 2-Oxoglutarate; Oxaloacetate; Succinate; Thiamin diphosphate; Phosphoenolpyruvate; Succinyl-CoA; Fumarate; (S)-Malate; Citrate; Isocitrate; cis-Aconitate; 2-(alpha-Hydroxyethyl)thiamine diphosphate; Oxalosuccinate; 3-Carboxy-1-hydroxypropyl-ThPP; Enzyme N6-(lipoyl)lysine; Enzyme N6-(dihydrolipoyl)lysine; [Dihydrolipoyllysine-residue succinyltransferase] S-succinyldihydrolipoyllysine; [Dihydrolipoyllysine-residue acetyltransferase] S-acetyldihydrolipoyllysine

[Modules complete in this genome]
  Citrate cycle, first carbon oxidation, oxaloacetate => 2-oxoglutarate (M00010)
  Citrate cycle, second carbon oxidation, 2-oxoglutarate => oxaloacetate (M00011)
  Gluconeogenesis, oxaloacetate => fructose-6P (M00003)
  Citrate cycle (TCA cycle, Krebs cycle) (M00009)
  Pyruvate oxidation, pyruvate => acetyl-CoA (M00307)
  Methylcitrate cycle (M00982)

[Related pathways]
  Glycolysis / Gluconeogenesis; Ascorbate and aldarate metabolism; Fatty acid biosynthesis; Fatty acid degradation; Oxidative phosphorylation; Arginine biosynthesis; Alanine, aspartate and glutamate metabolism; Valine, leucine and isoleucine degradation; Tyrosine metabolism; D-Amino acid metabolism; Glyoxylate and dicarboxylate metabolism
